Pantothenate and CoA biosynthesis in unclassified Prevotella (metagenomic species pangenome msp_0320)
Subsystem of Gut microbiome atlas model msp_0320, a genome-scale metabolic model of unclassified Prevotella (metagenomic species pangenome msp_0320). It holds 13 reactions.
The model file names no subsystems; reactions are grouped by the subsystem or pathway that their identifiers have in BiGG, VMH, KEGG or MetaCyc, so a group may be only a fragment of its pathway.

1. 2-Acetolactate pyruvate-lyase (carboxylating) (rxn00003), EC 2.2.1.6, 4.1.3.18
   2 Pyruvate + H+ → CO2 + ALCTT  (cytosol)

2. 2,3-Dihydroxy-3-methylbutanoate:NADP+ oxidoreductase (isomerizing) (rxn02186), EC 1.1.1.86
   NADPH + H+ + ALCTT → NADP + 2,3-Dihydroxy-isovalerate  (cytosol)

3. 2,3-Dihydroxy-3-methylbutanoate hydro-lyase (rxn00898), EC 4.2.1.9
   2,3-Dihydroxy-isovalerate → H2O + 3-Methyl-2-oxobutanoate  (cytosol)

4. 5,10-Methylenetetrahydrofolate:3-methyl-2-oxobutanoate (rxn00912), EC 2.1.2.11
   H2O + 3-Methyl-2-oxobutanoate + 5-10-Methylenetetrahydrofolate ⇌ Tetrahydrofolate + 2-Dehydropantoate  (cytosol)

5. (R)-Pantoate:NADP+ 2-oxidoreductase (rxn01790), EC 1.1.1.169
   NADPH + H+ + 2-Dehydropantoate → NADP + Pantoate  (cytosol)

6. ATP:pantothenate 4'-phosphotransferase (rxn02128), EC 2.7.1.33, 2.7.1.34
   ATP + Pantetheine → ADP + Phosphopantetheine  (cytosol)

7. ATP:pantetheine-4'-phosphate adenylyltransferase (rxn02175), EC 2.7.7.3
   ATP + Phosphopantetheine ⇌ PPi + Dephospho-CoA  (cytosol)

8. ATP:dephospho-CoA 3'-phosphotransferase (rxn00100), EC 2.7.1.24
   ATP + Dephospho-CoA → ADP + CoA  (cytosol)

9. ATP:pantothenate 4'-phosphotransferase (rxn03047), EC 2.7.1.33
   ATP + N-Pantothenoylcysteine ⇌ ADP + (R)-4'-Phosphopantothenoyl-L-cysteine  (cytosol)

10. N-[(R)-4'-Phosphopantothenoyl]-L-cysteine carboxy-lyase (rxn02341), EC 4.1.1.36
   H+ + (R)-4'-Phosphopantothenoyl-L-cysteine → CO2 + Phosphopantetheine  (cytosol)

11. CoA:apo-[acyl-carrier-protein] pantetheinephosphotransferase (rxn06023), EC 2.7.8.7
   CoA + apo-ACP → Adenosine 3-5-bisphosphate + ACP  (cytosol)

12. ATP:pantothenate 4'-phosphotransferase (rxn12510), EC 2.7.1.33
   ATP + PAN → ADP + 4-phosphopantothenate  (cytosol)

13. phosphopantothenate-cysteine ligase (rxn09177), EC 6.3.2.5
   CTP + L-Cysteine + 4-phosphopantothenate → PPi + CMP + (R)-4'-Phosphopantothenoyl-L-cysteine  (cytosol)